Pathway: Inositol phosphate metabolism - Tauraco erythrolophus (red-crested turaco)
KEGG pathway teo00562
Organism: Tauraco erythrolophus (red-crested turaco) (Eukaryotes > Animals > Birds > other Neoaves)
Projected from a reference pathway through KEGG orthologs, so not all of it need apply to this organism.
Only part of this genome's gene assignments is listed here.
Class: Metabolism > Carbohydrate metabolism

Inositol phosphate metabolism, PI=> PIP2 => Ins(1,4,5)P3 => Ins(1,3,4,5)P4 (module M00130, complete in this genome)
(1) 1-Phosphatidyl-D-myo-inositol => 1-Phosphatidyl-1D-myo-inositol 4-phosphate. ATP + 1-Phosphatidyl-D-myo-inositol <=> ADP + 1-Phosphatidyl-1D-myo-inositol 4-phosphate (R03361, EC 2.7.1.67). Catalysed by phosphatidylinositol 4-kinase A: PI4KA (104372111); phosphatidylinositol 4-kinase type 2: PI4K2B (104370456), PI4K2A (104382337).
(2) 1-Phosphatidyl-1D-myo-inositol 4-phosphate => 1-Phosphatidyl-D-myo-inositol 4,5-bisphosphate. ATP + 1-Phosphatidyl-1D-myo-inositol 4-phosphate <=> ADP + 1-Phosphatidyl-D-myo-inositol 4,5-bisphosphate (R03469, EC 2.7.1.68). Catalysed by 1-phosphatidylinositol-4-phosphate 5-kinase: PIP5K1A (104373329), PIP5K1C (104375293), PIP5K1B (104383947).
(3) 1-Phosphatidyl-D-myo-inositol 4,5-bisphosphate => D-myo-Inositol 1,4,5-trisphosphate. 1-Phosphatidyl-D-myo-inositol 4,5-bisphosphate + H2O <=> D-myo-Inositol 1,4,5-trisphosphate + 1,2-Diacyl-sn-glycerol (R03435, EC 3.1.4.11). Catalysed by phosphatidylinositol phospholipase C, gamma-1: PLCG1 (104381212), 104383879; phosphatidylinositol phospholipase C, delta: PLCD3 (104372831), PLCD4 (104376361), PLCD1 (104381006); phosphatidylinositol phospholipase C, beta: PLCB1 (104373337), PLCB2 (104376224), PLCB4 (104378121); phosphatidylinositol phospholipase C, gamma-2: PLCG2 (104381078); phosphatidylinositol phospholipase C, epsilon: PLCE1 (104375099); phosphatidylinositol phospholipase C, zeta: PLCZ1 (104374026); phosphatidylinositol phospholipase C, eta: PLCH2 (104369882), PLCH1 (104380202).
(4) D-myo-Inositol 1,4,5-trisphosphate => 1D-myo-Inositol 1,3,4,5-tetrakisphosphate. ATP + D-myo-Inositol 1,4,5-trisphosphate <=> ADP + 1D-myo-Inositol 1,3,4,5-tetrakisphosphate (R03433, EC 2.7.1.127). Catalysed by 1D-myo-inositol-triphosphate 3-kinase: ITPKA (104376354).

Inositol phosphate metabolism, Ins(1,3,4)P3 => phytate (module M00132, complete in this genome)
(1) 1D-myo-Inositol 1,3,4-trisphosphate => 1D-myo-Inositol 1,3,4,6-tetrakisphosphate. ATP + 1D-myo-Inositol 1,3,4-trisphosphate <=> ADP + 1D-myo-Inositol 1,3,4,6-tetrakisphosphate (R03429, EC 2.7.1.159). Catalysed by inositol-1,3,4-trisphosphate 5/6-kinase / inositol-tetrakisphosphate 1-kinase: ITPK1 (104377954).
(2) 1D-myo-Inositol 1,3,4,6-tetrakisphosphate => 1D-myo-Inositol 1,3,4,5,6-pentakisphosphate. ATP + 1D-myo-Inositol 1,3,4,6-tetrakisphosphate <=> ADP + 1D-myo-Inositol 1,3,4,5,6-pentakisphosphate (R03478, EC 2.7.1.140). Catalysed by inositol-polyphosphate multikinase: IPMK (104378524).
(3) 1D-myo-Inositol 1,3,4,5,6-pentakisphosphate => Phytic acid. Phytic acid + ADP <=> 1D-myo-Inositol 1,3,4,5,6-pentakisphosphate + ATP (R05202, EC 2.7.1.158). Catalysed by inositol-pentakisphosphate 2-kinase: IPPK (104380389).

Inositol phosphate metabolism, Ins(1,3,4,5)P4 => Ins(1,3,4)P3 => myo-inositol (module M00131, partly present)
(1) 1D-myo-Inositol 1,3,4,5-tetrakisphosphate => 1D-myo-Inositol 1,3,4-trisphosphate. 1D-myo-Inositol 1,3,4,5-tetrakisphosphate + H2O <=> 1D-myo-Inositol 1,3,4-trisphosphate + Orthophosphate (R03430, EC 3.1.3.56). Catalysed by inositol polyphosphate 5-phosphatase INPP5J/K: INPP5J (104379325), INPP5K (104381983).
(2) 1D-myo-Inositol 1,3,4-trisphosphate => D-myo-Inositol 3,4-bisphosphate. Reaction R03427.
(3) D-myo-Inositol 3,4-bisphosphate => 1D-myo-Inositol 3-phosphate. D-myo-Inositol 3,4-bisphosphate + H2O <=> 1D-myo-Inositol 3-phosphate + Orthophosphate (R04372, EC 3.1.3.66). Catalysed by inositol polyphosphate-4-phosphatase: INPP4B (104373259), INPP4A (104373766).
(4) 1D-myo-Inositol 3-phosphate => myo-Inositol. 1D-myo-Inositol 3-phosphate + H2O <=> myo-Inositol + Orthophosphate (R01187, EC 3.1.3.25). Catalysed by myo-inositol-1(or 4)-monophosphatase: IMPA2 (104370601), IMPA1 (104381457).

Further reactions
- 1-Phosphatidyl-D-myo-inositol => Inositol 1-phosphate. 1-Phosphatidyl-D-myo-inositol + H2O <=> Inositol 1-phosphate + 1,2-Diacyl-sn-glycerol (R03332, EC 3.1.4.11). Catalysed by phosphatidylinositol phospholipase C, gamma-1: PLCG1, 104383879; phosphatidylinositol phospholipase C, delta: PLCD3, PLCD4, PLCD1; phosphatidylinositol phospholipase C, beta: PLCB1, PLCB2, PLCB4; phosphatidylinositol phospholipase C, gamma-2: PLCG2; phosphatidylinositol phospholipase C, epsilon: PLCE1; phosphatidylinositol phospholipase C, zeta: PLCZ1; phosphatidylinositol phospholipase C, eta: PLCH2, PLCH1.
- Inositol 1-phosphate => myo-Inositol. Inositol 1-phosphate + H2O <=> myo-Inositol + Orthophosphate (R01185, EC 3.1.3.25). Catalysed by myo-inositol-1(or 4)-monophosphatase: IMPA2, IMPA1.
- 3-Oxopropanoate => Acetyl-CoA. 3-Oxopropanoate + CoA + NAD+ <=> Acetyl-CoA + CO2 + NADH + H+ (R00705, EC 1.2.1.18, 1.2.1.27). Catalysed by malonate-semialdehyde dehydrogenase (acetylating) / methylmalonate-semialdehyde dehydrogenase: ALDH6A1 (104383830).
- 3-Oxopropanoate => Acetyl-CoA. 3-Oxopropanoate + CoA + NADP+ <=> Acetyl-CoA + CO2 + NADPH + H+ (R00706, EC 1.2.1.18). Catalysed by malonate-semialdehyde dehydrogenase (acetylating) / methylmalonate-semialdehyde dehydrogenase: ALDH6A1.
- Glycerone phosphate => D-Glyceraldehyde 3-phosphate. D-Glyceraldehyde 3-phosphate <=> Glycerone phosphate (R01015, EC 5.3.1.1). Catalysed by triosephosphate isomerase (TIM): TPI1 (104371944).
- 1-Phosphatidyl-D-myo-inositol => 1-Phosphatidyl-1D-myo-inositol 3-phosphate. ATP + 1-Phosphatidyl-D-myo-inositol <=> ADP + 1-Phosphatidyl-1D-myo-inositol 3-phosphate (R03362, EC 2.7.1.154). Catalysed by phosphatidylinositol-4-phosphate 3-kinase: PIK3C2A (104376489).
- 1-Phosphatidyl-1D-myo-inositol 3-phosphate => 1-Phosphatidyl-D-myo-inositol. 1-Phosphatidyl-1D-myo-inositol 3-phosphate + H2O <=> 1-Phosphatidyl-D-myo-inositol + Orthophosphate (R03363, EC 3.1.3.64, 3.1.3.67). Catalysed by myotubularin: MTM1 (104384008); phosphatidylinositol-3,4,5-trisphosphate 3-phosphatase and dual-specificity protein phosphatase PTEN: PTEN (104370999).
- Phosphatidylinositol-3,4,5-trisphosphate => 1-Phosphatidyl-D-myo-inositol 4,5-bisphosphate. Phosphatidylinositol-3,4,5-trisphosphate + H2O <=> 1-Phosphatidyl-D-myo-inositol 4,5-bisphosphate + Orthophosphate (R04513, EC 3.1.3.67). Catalysed by phosphatidylinositol-3,4,5-trisphosphate 3-phosphatase and dual-specificity protein phosphatase PTEN: PTEN.
- 1-Phosphatidyl-D-myo-inositol 4,5-bisphosphate => 1-Phosphatidyl-1D-myo-inositol 4-phosphate. 1-Phosphatidyl-D-myo-inositol 4,5-bisphosphate + H2O <=> 1-Phosphatidyl-1D-myo-inositol 4-phosphate + Orthophosphate (R04404, EC 3.1.3.36). Catalysed by inositol polyphosphate 5-phosphatase INPP5B/F: OCRL (104377949), INPP5B (104381915); inositol polyphosphate 5-phosphatase INPP5E: INPP5E (104370515); synaptojanin: SYNJ2 (104380352), SYNJ1 (104380682).
- 1-Phosphatidyl-1D-myo-inositol 4-phosphate => 1-Phosphatidyl-1D-myo-inositol 3,4-bisphosphate. ATP + 1-Phosphatidyl-1D-myo-inositol 4-phosphate <=> ADP + 1-Phosphatidyl-1D-myo-inositol 3,4-bisphosphate (R05795, EC 2.7.1.154). Catalysed by phosphatidylinositol-4-phosphate 3-kinase: PIK3C2A.
- 1-Phosphatidyl-1D-myo-inositol 3,4-bisphosphate => 1-Phosphatidyl-1D-myo-inositol 3-phosphate. 1-Phosphatidyl-1D-myo-inositol 3,4-bisphosphate + H2O <=> 1-Phosphatidyl-1D-myo-inositol 3-phosphate + Orthophosphate (R07299, EC 3.1.3.66). Catalysed by inositol polyphosphate-4-phosphatase: INPP4B, INPP4A.
- 1-Phosphatidyl-1D-myo-inositol 3,5-bisphosphate => 1-Phosphatidyl-1D-myo-inositol 5-phosphate. 1-Phosphatidyl-1D-myo-inositol 3,5-bisphosphate + H2O <=> 1-Phosphatidyl-1D-myo-inositol 5-phosphate + Orthophosphate (R10928, EC 3.1.3.95). Catalysed by myotubularin: MTM1; myotubularin-related protein 1/2: MTMR2 (104373711), MTMR1 (104380820); myotubularin-related protein 3/4: MTMR4 (104371880), MTMR3 (104380253); myotubularin-related protein 6/7/8: MTMR8 (104379934), MTMR7 (104381884), MTMR6 (104383915); myotubularin-related protein 14: MTMR14 (104373539).
- 1-Phosphatidyl-1D-myo-inositol 5-phosphate => 1-Phosphatidyl-D-myo-inositol 4,5-bisphosphate. ATP + 1-Phosphatidyl-1D-myo-inositol 5-phosphate <=> ADP + 1-Phosphatidyl-D-myo-inositol 4,5-bisphosphate (R05803, EC 2.7.1.149). Catalysed by 1-phosphatidylinositol-5-phosphate 4-kinase: PIP4K2A (104377470), PIP4K2B (104382312).
- 1-Phosphatidyl-D-myo-inositol 4,5-bisphosphate => Phosphatidylinositol-3,4,5-trisphosphate. ATP + 1-Phosphatidyl-D-myo-inositol 4,5-bisphosphate <=> ADP + Phosphatidylinositol-3,4,5-trisphosphate (R04545, EC 2.7.1.153). Catalysed by phosphatidylinositol-4,5-bisphosphate 3-kinase catalytic subunit alpha/beta/delta: PIK3CA (104375641), PIK3CB (104376303), PIK3CD (104380380); phosphatidylinositol-4,5-bisphosphate 3-kinase catalytic subunit gamma: PIK3CG (104369617).
- Phosphatidylinositol-3,4,5-trisphosphate => 1-Phosphatidyl-1D-myo-inositol 3,4-bisphosphate. Phosphatidylinositol-3,4,5-trisphosphate + H2O <=> 1-Phosphatidyl-1D-myo-inositol 3,4-bisphosphate + Orthophosphate (R09827, EC 3.1.3.36, 3.1.3.86). Catalysed by inositol polyphosphate 5-phosphatase INPP5B/F: OCRL, INPP5B; phosphatidylinositol-3,4,5-trisphosphate 5-phosphatase 1: INPP5D (104382240); inositol polyphosphate 5-phosphatase INPP5E: INPP5E; synaptojanin: SYNJ2, SYNJ1.
- 1-Phosphatidyl-1D-myo-inositol 3,5-bisphosphate => 1-Phosphatidyl-1D-myo-inositol 3-phosphate. 1-Phosphatidyl-1D-myo-inositol 3,5-bisphosphate + H2O <=> 1-Phosphatidyl-1D-myo-inositol 3-phosphate + Orthophosphate (R12124, EC 3.1.3.-). Catalysed by phosphatidylinositol 3,5-bisphosphate 5-phosphatase: FIG4 (104378745).
- 1-Phosphatidyl-1D-myo-inositol 4-phosphate => 1-Phosphatidyl-D-myo-inositol. 1-Phosphatidyl-1D-myo-inositol 4-phosphate + H2O <=> 1-Phosphatidyl-D-myo-inositol + Orthophosphate (R11680, EC 3.1.3.-). Catalysed by phosphatidylinositol 4-phosphatase: SACM1L (104369652); phosphatidylinositol 4-phosphatase: INPP5F (104374341).
- D-myo-Inositol 1,4,5-trisphosphate => 1D-myo-Inositol 1,4-bisphosphate. D-myo-Inositol 1,4,5-trisphosphate + H2O <=> 1D-myo-Inositol 1,4-bisphosphate + Orthophosphate (R03394, EC 3.1.3.56). Catalysed by inositol polyphosphate 5-phosphatase INPP5J/K: INPP5J, INPP5K.
- myo-Inositol 4-phosphate => myo-Inositol. myo-Inositol 4-phosphate + H2O <=> myo-Inositol + Orthophosphate (R01186, EC 3.1.3.25). Catalysed by myo-inositol-1(or 4)-monophosphatase: IMPA2, IMPA1.
- D-myo-Inositol 1,4,5-trisphosphate => 1D-myo-Inositol 1,4,5,6-tetrakisphosphate. ATP + D-myo-Inositol 1,4,5-trisphosphate <=> ADP + 1D-myo-Inositol 1,4,5,6-tetrakisphosphate (R05800, EC 2.7.1.151). Catalysed by inositol-polyphosphate multikinase: IPMK.
- 1D-myo-Inositol 1,4,5,6-tetrakisphosphate => 1D-myo-Inositol 1,3,4,5,6-pentakisphosphate. ATP + 1D-myo-Inositol 1,4,5,6-tetrakisphosphate <=> ADP + 1D-myo-Inositol 1,3,4,5,6-pentakisphosphate (R05801, EC 2.7.1.151). Catalysed by inositol-polyphosphate multikinase: IPMK.
- 1D-myo-Inositol 1,3,4,5-tetrakisphosphate => D-myo-Inositol 1,4,5-trisphosphate. 1D-myo-Inositol 1,3,4,5-tetrakisphosphate + H2O <=> D-myo-Inositol 1,4,5-trisphosphate + Orthophosphate (R03434, EC 3.1.3.62). Catalysed by multiple inositol-polyphosphate phosphatase / 2,3-bisphosphoglycerate 3-phosphatase: MINPP1 (104369904).
- 1D-myo-Inositol 1,3,4-trisphosphate => 1D-myo-Inositol 1,3,4,5-tetrakisphosphate. ATP + 1D-myo-Inositol 1,3,4-trisphosphate <=> ADP + 1D-myo-Inositol 1,3,4,5-tetrakisphosphate (R03428, EC 2.7.1.159). Catalysed by inositol-1,3,4-trisphosphate 5/6-kinase / inositol-tetrakisphosphate 1-kinase: ITPK1.
- Phytic acid => 1-Diphosinositol pentakisphosphate. ATP + Phytic acid <=> ADP + 1-Diphosinositol pentakisphosphate (R05799, EC 2.7.4.24). Catalysed by inositol-hexakisphosphate/diphosphoinositol-pentakisphosphate 1-kinase: PPIP5K2 (104375510), PPIP5K1 (104380231).
- 1-Diphosinositol pentakisphosphate => 1D-myo-Inositol 1,5-bis(diphosphate) 2,3,4,6-tetrakisphosphate. ATP + 1-Diphosinositol pentakisphosphate <=> ADP + 1D-myo-Inositol 1,5-bis(diphosphate) 2,3,4,6-tetrakisphosphate (R10548, EC 2.7.4.21). Catalysed by inositol-hexakisphosphate 5-kinase: IP6K1 (104374321), IP6K3 (104378098), IP6K2 (104383602).
- Phytic acid => 5-PP-InsP5. ATP + Phytic acid <=> ADP + 5-PP-InsP5 (R09087, EC 2.7.4.21). Catalysed by inositol-hexakisphosphate 5-kinase: IP6K1, IP6K3, IP6K2.
- 5-PP-InsP5 => 1D-myo-Inositol 1,5-bis(diphosphate) 2,3,4,6-tetrakisphosphate. ATP + 5-PP-InsP5 <=> ADP + 1D-myo-Inositol 1,5-bis(diphosphate) 2,3,4,6-tetrakisphosphate (R08964, EC 2.7.4.24). Catalysed by inositol-hexakisphosphate/diphosphoinositol-pentakisphosphate 1-kinase: PPIP5K2, PPIP5K1.
- D-myo-Inositol 1,3-bisphosphate => Inositol 1-phosphate. D-myo-Inositol 1,3-bisphosphate + H2O <=> Inositol 1-phosphate + Orthophosphate (R03330, EC 3.1.3.64). Catalysed by myotubularin: MTM1.
- 1D-myo-Inositol 3,4,5,6-tetrakisphosphate <=> 1D-myo-Inositol 1,3,4,5,6-pentakisphosphate. ATP + 1D-myo-Inositol 3,4,5,6-tetrakisphosphate <=> ADP + 1D-myo-Inositol 1,3,4,5,6-pentakisphosphate (R03479, EC 2.7.1.134). Catalysed by inositol-1,3,4-trisphosphate 5/6-kinase / inositol-tetrakisphosphate 1-kinase: ITPK1.

Modules complete in this genome
- Inositol phosphate metabolism, PI=> PIP2 => Ins(1,4,5)P3 => Ins(1,3,4,5)P4 (M00130)
- Inositol phosphate metabolism, Ins(1,3,4)P3 => phytate (M00132)
